Organism: Arabidopsis thaliana
Source: MapMan bin assignment (PLAZA 5.0)

Genes assigned to this bin (1):
- AT4G20930 (6-phosphogluconate dehydrogenase family protein)

MapMan bin: Amino acid metabolism > degradation > branched-chain amino acid > valine > 3-hydroxyisobutyrate dehydrogenase
Identifier: 4.2.7.6.1
Parent bin: Amino acid metabolism > degradation > branched-chain amino acid > valine
